# Circadian rhythm - fly - Lethenteron reissneri (Far Eastern brook lamprey)
KEGG pathway lrj04711
Organism: Lethenteron reissneri (Far Eastern brook lamprey) (Eukaryotes > Animals > other Vertebrates > Jawless fishes)
Genes are placed on KEGG's reference pathway by orthology. The organism may not use every step.
Class: Organismal Systems > Environmental adaptation

Circadian rhythm is an internal biological clock, which enables to sustain an approximately 24-hour rhythm in the absence of environmental cues. In the fruit fly Drosophila melanogaster, seven genes that contribute to the central clock function are known: period (per), timeless (tim), Clock (Clk), cycle (cyc), vrille (vri), double-time (dbt), and shaggy (sgg). The core of the circadian clock consists of molecular feedback loops where per and tim gene products (PER and TIM proteins) eventually turn off their own transcription. The CLK/CYC heterodimer activates transcription of per and tim genes, while the PER and TIM repressor proteins accumulate in the cytoplasm. After nuclear entry of PER and TIM, transcription is inhibited by direct binding of the PER/TIM heterodimer to the CLK/CYC heterodimer. This shutoff lasts until the PER and TIM proteins are degraded allowing a new round of transcription to occur.

## Interactions and regulation (reference wiring, genes placed by orthology)
* The complex of 133357642 [LSM12]/133358499 [LSM12] + 133348820 [ATXN2] indirectly activates PER1.
* PER1 activates PER1.
* PER1 changes state to PER1.
* PER1 changes state to PER1.
* PER1 inhibits the complex of BMAL1/133351335 [ARNTL] + 133342891 [CLOCK].
* The complex of BMAL1/133351335 [ARNTL] + 133342891 [CLOCK] induces expression of PER1.

## Genes
* 133342891: LOW QUALITY PROTEIN: circadian locomoter output cycles protein kaput-like [K02223; EC 2.3.1.48]
* BMAL1 (133343238): aryl hydrocarbon receptor nuclear translocator-like protein 1 [K02296]
* 133351335: aryl hydrocarbon receptor nuclear translocator-like protein 1 [K02296]
* PER1 (133351202): period circadian protein 2 [K02633]
* 133358608: glycogen synthase kinase-3 beta-like isoform X1 [K03083; EC 2.7.11.26]
* 133348820: LOW QUALITY PROTEIN: ataxin-2-like [K23625]
* 133357642: protein LSM12 homolog A-like isoform X1 [K23643]
* 133358499: protein LSM12 homolog A-like isoform X1 [K23643]
